AMP biosynthesis via salvage pathway in Borreliella valaisiana VS116

Class: Purine metabolism. Proteins placed by automatic annotation (unreviewed entries).

Sub-pathway: AMP from ADP
Step 1 of 1: adenylate kinase (EC 2.7.4.3). Genes: adk (BVAVS116_0414, D6RXQ5)
  AMP + ATP = 2 ADP [RHEA:12973]

Sub-pathway: AMP from adenine
Step 1 of 1: adenine phosphoribosyltransferase (EC 2.4.2.7). Genes: apt (BVAVS116_0798, D6RWC5)
  AMP + diphosphate = 5-phospho-alpha-D-ribose 1-diphosphate + adenine [RHEA:16609]
